A KEGG organism pathway
Organism: Tachyglossus aculeatus (Australian echidna) (Eukaryotes > Animals > Mammals > Monotremata)
The steps and any description are KEGG's general ones. This genome's genes are matched to them by orthology.
Only part of this genome's gene assignments is listed here.

Interactions and regulation (reference wiring, genes placed by orthology):
  Key: -> activation, -| inhibition, => induced expression, =| repressed expression, --- binding, -+- dissociation, ..> indirect effect, -/- lost interaction, ... state change.
  APP --- NAE1; APBB1
  APP -| GAPDH
  MAPT -| NDUFV1 group (NDUFV1, NDUFV2, NDUFV3, NDUFA1, NDUFA2, NDUFA3, COXFA4L2, COXFA4, NDUFA5, NDUFA6, NDUFA7, NDUFA8, NDUFA9, NDUFA10, NDUFAB1, NDUFA11, NDUFA12, NDUFA13, NDUFB1, NDUFB2, NDUFB3, NDUFB4, NDUFB5, NDUFB6, NDUFB7, NDUFB8, NDUFB9, NDUFB10, NDUFB11, NDUFS1, NDUFS2, NDUFS3, NDUFS4, NDUFS5, NDUFS6, NDUFS7, NDUFS8, NDUFC1, 119930805 [NDUFA6], 119949920 [NDUFS8], 119941475 [NDUFC2])
  Manganese(2+) -| SDHA group (SDHA, SDHB, SDHC, SDHD)
  RTN3/RTN4 -| BACE1/BACE2
  Hg -| MME
  the complex of APOE + LPL -> LRP1
  Amyloid beta protein 40/Amyloid beta protein 42 -> PPID
  Amyloid beta protein 40/Amyloid beta protein 42 -| 119946140 [COX5A] group (119946140 [COX5A], 119934551 [COX5B], 119942579 [COX6A], 119945757 [COX6B], 119926536 [COX6C], 119929859 [COX7B], 119944653 [COX7C]); HSD17B10
  PPID -> VDAC1 group (VDAC1, VDAC2, VDAC3, SLC25A31, SLC25A5, SLC25A4, PPIF)
  APAF1 -> CASP9
  CASP9 -> CASP3
  Amyloid beta protein 40/Amyloid beta protein 42 -> FAS/TNFRSF1A; CHRM1 group (CHRM1, CHRM3, CHRM5, GRM5); AGER; GRIN1 group (GRIN1, GRIN2A, GRIN2B, GRIN2C, GRIN2D); CACNA1C group (CACNA1C, CACNA1D, CACNA1F, CACNA1S); CHRNA7
  Amyloid beta protein 40/Amyloid beta protein 42 -> DKK1/DKK4/DKK2 (indirect effect)
  CHRM1 group -> GNAQ
  GNAQ -> PLCB2 group (PLCB2, PLCB1, PLCB4, PLCB3)
  PLCB2 group -> D-myo-Inositol 1,4,5-trisphosphate
  D-myo-Inositol 1,4,5-trisphosphate -> ITPR1/ITPR2/ITPR3
  FAS/TNFRSF1A -> FADD
  FADD -> 119930999 [CASP8]
  119930999 [CASP8] -> BID; CASP3
  DKK1/DKK4/DKK2 -| WNT1 group (WNT1, WNT2B, WNT2, WNT4, WNT5B, WNT5A, WNT6, WNT7B, WNT7A, WNT8A, WNT9A, WNT10A, WNT10B, WNT11, WNT16)
  WNT1 group -> the complex of LRP6 + FZD1 group (FZD1, FZD7, FZD2, FZD3, FZD4, FZD8, FZD5, FZD6, FZD9, FZD10)
  the complex of LRP6 + FZD1 group -> DVL3/DVL1/DVL2
  DVL3/DVL1/DVL2 -| GSK3B
  GSK3B -> MAPT (phosphorylation)
  GSK3B -| CTNNB1 (phosphorylation)
  MAPT -| 119932961 [TUBA]; TUBB4A group (TUBB4A, TUBB6, TUBB1, TUBB3, TUBB4B, TUBB, 119946685 [TUBB], 119946686 [TUBB])
  AGER -> CYBB/NOX4; HRAS/KRAS/NRAS
  HRAS/KRAS/NRAS -> ARAF/BRAF/RAF1
  ARAF/BRAF/RAF1 -> MAP2K1/MAP2K2 (phosphorylation)
  MAP2K1/MAP2K2 -> MAPK3 (phosphorylation)
  CYBB/NOX4 -> Superoxide
  Superoxide -> RELA/NFKB1/119941757 [RELA]
  RELA/NFKB1/119941757 [RELA] => NOS2; PTGS2; TNF; IL6; 119934109 [IL1A]/119934295 [IL1B]; CSF1
  Calcium cation -> PPP3CB group (PPP3CB, PPP3CC, PPP3CA, PPP3R1); NOS1; CAPN11/CAPN1/CAPN2; CALM1 group (CALM1, CALM2, CALM3, CALML4, 119920928 [CALM], 119921013 [CALM])
  Calcium cation -> MAPK3 (indirect effect)
  MAPK3 -> CASP3
  CALM1 group -> PPP3CB group
  PPP3CB group -> BAD (dephosphorylation)
  PPP3CB group -> GSK3B
  GSK3B -> ARAF/BRAF/RAF1; MAP2K1/MAP2K2 (phosphorylation)
  NOS1 -> Nitric oxide
  CAPN11/CAPN1/CAPN2 -> CDK5R1
  PSEN1/PSEN2 -> RYR3; ITPR1/ITPR2/ITPR3
  PSEN1/PSEN2 -| EIF2AK3; ERN1
  PSEN1/PSEN2 -| ATF6 (indirect effect)
  EIF2AK3 -> EIF2S1
  EIF2S1 -> ATF4
  ATF4 => DDIT3
  ERN1 -> XBP1
  ERN1 --- TRAF2
  TRAF2 -> MAP3K5
  MAP3K5 -> MAP2K7 (phosphorylation)
  MAP2K7 -> MAPK8/MAPK10/MAPK9 (phosphorylation)
  ATF6 => XBP1; DDIT3
  Amyloid beta protein 40/Amyloid beta protein 42 -| the complex of PSMA6 group (PSMA6, PSMA2, PSMA4, PSMA7, PSMA5, PSMA1, PSMA3, PSMB6, PSMB7, PSMB3, PSMB2, PSMB5, PSMB1, PSMB4) + PSMC2 group (PSMC2, PSMC1, PSMC4, PSMC6, PSMC3, PSMC5, PSMD2, PSMD1, PSMD3, PSMD9, PSMD12, PSMD11, PSMD6, PSMD7, PSMD13, PSMD14, PSMD8, ADRM1, SEM1, 119925243 [PSMC3])
  Zinc cation -> GSK3B
  Amyloid beta protein 40/Amyloid beta protein 42 -> MAP3K5
  Fe2+ -> CDK5
  CDK5 -> GSK3B
  CDK5 -> MAPT (phosphorylation)
  CDK5R1 -> MAPT (phosphorylation)
  CASP3 -> MAPT
  CASP7/119939056 [CASP7] -> MAPT
  PSEN1 -> GSK3B
  GSK3B -| KIF5C group (KIF5C, KIF5A, KIF5B, KLC1, KLC4, KLC2, KLC3) (phosphorylation)
  [Protein]-N(epsilon)-(carboxymethyl)lysine/[Protein]-N(epsilon)-(carboxyethyl)lysine/[Protein]-pyrraline -> AGER
  TNF -> TNFRSF1A
  INS -> INSR
  INSR -> IRS1/IRS4/IRS2 (phosphorylation)
  IRS1/IRS4/IRS2 -> PIK3CB group (PIK3CB, PIK3CD, PIK3CA, PIK3R1, PIK3R2, 119939968 [PIK3R1_2_3])
  PIK3CB group -> Phosphatidylinositol-3,4,5-trisphosphate
  Phosphatidylinositol-3,4,5-trisphosphate -> AKT1/AKT3/AKT2
  EIF2AK2 -| IRS1/IRS4/IRS2 (phosphorylation)
  MAPK8/MAPK10/MAPK9 -| IRS1/IRS4/IRS2 (phosphorylation)
  CHUK/IKBKB/IKBKG -| IRS1/IRS4/IRS2 (phosphorylation)
  MTOR -| the complex of ULK1/ULK2 + ATG13 + RB1CC1 + ATG101 (phosphorylation)
  the complex of BECN1 + PIK3R4 + PIK3C3 + ATG14 + NRBF2 -> 1-Phosphatidyl-1D-myo-inositol 3-phosphate
  1-Phosphatidyl-1D-myo-inositol 3-phosphate -> WIPI1/WIPI2
  ATG2B/ATG2A --- WIPI1/WIPI2

Genes:
  GAPDH (119946635): glyceraldehyde 3-phosphate dehydrogenase (phosphorylating) [K00134; EC 1.2.1.12]
  WNT2B (119930998): wingless-type MMTV integration site family, member 2 [K00182]
  WNT2 (119933596): wingless-type MMTV integration site family, member 2 [K00182]
  SDHA (119949231): succinate dehydrogenase (ubiquinone) flavoprotein subunit [K00234; EC 1.3.5.1]
  SDHB (119928704): succinate dehydrogenase (ubiquinone) iron-sulfur subunit [K00235; EC 1.3.5.1]
  SDHC (119947106): succinate dehydrogenase (ubiquinone) cytochrome b560 subunit [K00236]
  SDHD (119934483): succinate dehydrogenase (ubiquinone) membrane anchor subunit [K00237]
  WNT4 (119928761): wingless-type MMTV integration site family, member 4 [K00408]
  119935129: ubiquinol-cytochrome c reductase iron-sulfur subunit [K00411; EC 7.1.1.8]
  119940230: ubiquinol-cytochrome c reductase cytochrome c1 subunit [K00413]
  119950306: ubiquinol-cytochrome c reductase core subunit 1 [K00414]
  119942479: ubiquinol-cytochrome c reductase core subunit 2 [K00415]
  119940254: ubiquinol-cytochrome c reductase subunit 6 [K00416]
  119919458: ubiquinol-cytochrome c reductase subunit 8 [K00418]
  119942583: ubiquinol-cytochrome c reductase subunit 9 [K00419]
  119949451: ubiquinol-cytochrome c reductase subunit 10 [K00420]
  WNT5B (119946566): wingless-type MMTV integration site family, member 5 [K00444]
  WNT5A (119950434): wingless-type MMTV integration site family, member 5 [K00444]
  WNT6 (119927829): wingless-type MMTV integration site family, member 6 [K00445]
  WNT7B (119936981): wingless-type MMTV integration site family, member 7 [K00572]
  WNT7A (119950472): wingless-type MMTV integration site family, member 7 [K00572]
  WNT8A (119949623): protein Wnt-8a [K00714]
  PIK3C3 (119925635): phosphatidylinositol 3-kinase [K00914; EC 2.7.1.137]
  PIK3CB (119925316): phosphatidylinositol-4,5-bisphosphate 3-kinase catalytic subunit alpha/beta/delta [K00922; EC 2.7.1.153]
  PIK3CD (119928657): phosphatidylinositol-4,5-bisphosphate 3-kinase catalytic subunit alpha/beta/delta [K00922; EC 2.7.1.153]
  PIK3CA (119950473): phosphatidylinositol-4,5-bisphosphate 3-kinase catalytic subunit alpha/beta/delta [K00922; EC 2.7.1.153]
  LPL (119928509): lipoprotein lipase [K01059; EC 3.1.1.34]
  WNT9A (119936060): wingless-type MMTV integration site family, member 9 [K01064]
  WNT10A (119929954): wingless-type MMTV integration site family, member 10 [K01357]
  WNT10B (119933406): wingless-type MMTV integration site family, member 10 [K01357]
  CAPN11 (119940881): calpain-1 [K01367; EC 3.4.22.52]
  CAPN1 (119943301): calpain-1 [K01367; EC 3.4.22.52]
  WNT11 (119941458): wingless-type MMTV integration site family, member 11 [K01384]
  MME (119925989): neprilysin [K01389; EC 3.4.24.11]
  IDE (119943284): insulysin [K01408; EC 3.4.24.56]
  WNT16 (119933624): wingless-type MMTV integration site family, member 16 [K01558]
  APAF1 (119936780): apoptotic protease-activating factor [K02084]
  APC (119948753): adenomatosis polyposis coli protein [K02085]
  APC2 (119950110): adenomatosis polyposis coli protein [K02085]
  CDK5 (119936265): cyclin-dependent kinase 5 [K02090; EC 2.7.11.22]
  CTNNB1 (119950402): catenin beta 1 [K02105]
  ATP5PB (119930909): F-type H+-transporting ATPase subunit b [K02127]
  ATP5MC3 (119932317): F-type H+-transporting ATPase subunit c [K02128]
  ATP5MC2 (119933421): F-type H+-transporting ATPase subunit c [K02128]
  ATP5MC1 (119934641): F-type H+-transporting ATPase subunit c [K02128]
  ATP5PF (119945089): F-type H+-transporting ATPase subunit 6 [K02131]
  ATP5F1A (119925480): F-type H+-transporting ATPase subunit alpha [K02132]
  ATP5F1B (119933638): F-type H+-transporting ATPase subunit beta [K02133; EC 7.1.2.2]
  ATP5F1D (119950408): F-type H+-transporting ATPase subunit delta [K02134]
  ATP5F1E (119931537): F-type H+-transporting ATPase subunit epsilon [K02135]
  ATP5F1C (119921053): F-type H+-transporting ATPase subunit gamma [K02136]
  ATP5PO (119945181): F-type H+-transporting ATPase subunit O [K02137]
  ATP5PD (119921989): F-type H+-transporting ATPase subunit d [K02138]
  AXIN1 (119942725): axin 1 [K02157]
  BAD (119943754): Bcl-2-antagonist of cell death [K02158]
  DKK1 (119925269): dickkopf 1/2/4 [K02165]
  DKK4 (119928393): dickkopf 1/2/4 [K02165]
  DKK2 (119935558): dickkopf 1/2/4 [K02165]
  119920928: calmodulin [K02183]
  119921013: calmodulin [K02183]
  CALM1 (119927533): calmodulin [K02183]
  CALM2 (119932203): calmodulin [K02183]
  CALM3 (119945714): calmodulin [K02183]
  CALML4 (119945936): calmodulin [K02183]
  CASP3 (119935767): caspase 3 [K02187; EC 3.4.22.56]
  FZD2 (119934629): frizzled 2 [K02235]
  119946140: cytochrome c oxidase subunit 5a [K02264]
  119934551: cytochrome c oxidase subunit 5b [K02265]
  119942579: cytochrome c oxidase subunit 6A2, mitochondrial [K02266]
  119945757: cytochrome c oxidase subunit 6b [K02267]
  119926536: cytochrome c oxidase subunit 6c [K02268]
  119929859: cytochrome c oxidase subunit 7b [K02271]
  119944653: cytochrome c oxidase subunit 7c [K02272]
  FZD3 (119949371): frizzled 3 [K02329]
  DVL3 (119924435): segment polarity protein dishevelled [K02353]
  DVL1 (119928310): segment polarity protein dishevelled [K02353]
  DVL2 (119947068): segment polarity protein dishevelled [K02353]
  FZD4 (119941626): frizzled 4 [K02354]
  FADD (119943567): FAS-associated death domain protein [K02373]
  FZD8 (119936302): frizzled 5/8 [K02375]
  FZD5 (119945391): frizzled 5/8 [K02375]
  FZD6 (119926878): frizzled 6 [K02376]
  FZD1 (119922509): frizzled 1/7 [K02432]
  FZD7 (119930756): frizzled 1/7 [K02432]
  NFKB1 (119947659): nuclear factor NF-kappa-B p105 subunit [K02580]
  119939968: phosphoinositide-3-kinase regulatory subunit alpha/beta/delta [K02649]
  PIK3R1 (119944606): phosphoinositide-3-kinase regulatory subunit alpha/beta/delta [K02649]
  PIK3R2 (119950141): phosphoinositide-3-kinase regulatory subunit alpha/beta/delta [K02649]
  PSMA1 (119943859): 20S proteasome subunit alpha 6 [K02725; EC 3.4.25.1]
  PSMA2 (119940403): 20S proteasome subunit alpha 2 [K02726; EC 3.4.25.1]
  PSMA3 (119937109): 20S proteasome subunit alpha 7 [K02727; EC 3.4.25.1]
  PSMA4 (119945815): 20S proteasome subunit alpha 3 [K02728; EC 3.4.25.1]
  PSMA5 (119930922): 20S proteasome subunit alpha 5 [K02729; EC 3.4.25.1]
  PSMA6 (119936841): 20S proteasome subunit alpha 1 [K02730; EC 3.4.25.1]
  PSMA7 (119931822): 20S proteasome subunit alpha 4 [K02731; EC 3.4.25.1]
  PSMB1 (119940802): 20S proteasome subunit beta 6 [K02732; EC 3.4.25.1]
  PSMB2 (119938161): 20S proteasome subunit beta 4 [K02734; EC 3.4.25.1]
  PSMB3 (119934516): 20S proteasome subunit beta 3 [K02735; EC 3.4.25.1]
  PSMB4 (119947131): 20S proteasome subunit beta 7 [K02736; EC 3.4.25.1]
  PSMB5 (119921000): 20S proteasome subunit beta 5 [K02737; EC 3.4.25.1]
  PSMB6 (119947153): 20S proteasome subunit beta 1 [K02738; EC 3.4.25.1]
  PSMB7 (119927368): 20S proteasome subunit beta 2 [K02739; EC 3.4.25.1]
  HRAS (119943939): GTPase HRas [K02833]
  FZD9 (119939480): frizzled 9/10 [K02842]
  FZD10 (119942304): frizzled 9/10 [K02842]
  PSMD2 (119926376): 26S proteasome regulatory subunit N1 [K03028]
  PSMD14 (119932283): 26S proteasome regulatory subunit N11 [K03030]
  PSMD8 (119945996): 26S proteasome regulatory subunit N12 [K03031]
  PSMD1 (119922569): 26S proteasome regulatory subunit N2 [K03032]
  PSMD3 (119934876): 26S proteasome regulatory subunit N3 [K03033]
  PSMD12 (119937744): 26S proteasome regulatory subunit N5 [K03035]
  PSMD11 (119934896): 26S proteasome regulatory subunit N6 [K03036]
  PSMD6 (119950198): 26S proteasome regulatory subunit N7 [K03037]
  PSMD7 (119934966): 26S proteasome regulatory subunit N8 [K03038]
  PSMD13 (119943371): 26S proteasome regulatory subunit N9 [K03039]
  PSMC2 (119921103): 26S proteasome regulatory subunit T1 [K03061]
  PSMC1 (119928346): 26S proteasome regulatory subunit T2 [K03062]
  PSMC4 (119945738): 26S proteasome regulatory subunit T3 [K03063]
  PSMC6 (119937001): 26S proteasome regulatory subunit T4 [K03064]
  119925243: 26S proteasome regulatory subunit T5 [K03065]
  PSMC3 (119943349): 26S proteasome regulatory subunit T5 [K03065]
  PSMC5 (119934423): 26S proteasome regulatory subunit T6 [K03066]
  LRP6 (119934187): low density lipoprotein receptor-related protein 5/6 [K03068]
  GSK3B (119938249): glycogen synthase kinase 3 beta [K03083; EC 2.7.11.26]
  119925247: frequently rearranged in advanced T-cell lymphomas 2 [K03096]
  CSNK2A1 (119931418): casein kinase II subunit alpha [K03097; EC 2.7.11.1]
  CSNK2A2 (119934076): casein kinase II subunit alpha [K03097; EC 2.7.11.1]
  CSNK2B (119947088): casein kinase II subunit beta [K03115]
  TNF (119947339): tumor necrosis factor superfamily, member 2 [K03156]
  TNFRSF1A (119946494): tumor necrosis factor receptor superfamily member 1A [K03158]
  TRAF2 (119946463): TNF receptor-associated factor 2 [K03173; EC 2.3.2.27]
  WNT1 (119932911): wingless-type MMTV integration site family, member 1 [K03209]
  EIF2S1 (119944715): translation initiation factor 2 subunit 1 [K03237]
  CAPN2 (119940722): calpain-2 [K03853; EC 3.4.22.53]
  NDUFS1 (119930619): NADH dehydrogenase (ubiquinone) Fe-S protein 1 [K03934; EC 7.1.1.2]
  NDUFS2 (119947127): NADH dehydrogenase (ubiquinone) Fe-S protein 2 [K03935; EC 7.1.1.2]
  NDUFS3 (119943936): NADH dehydrogenase (ubiquinone) Fe-S protein 3 [K03936; EC 7.1.1.2]
  NDUFS4 (119944798): NADH dehydrogenase (ubiquinone) Fe-S protein 4 [K03937]
  NDUFS5 (119938051): NADH dehydrogenase (ubiquinone) Fe-S protein 5 [K03938]
  NDUFS6 (119948859): NADH dehydrogenase (ubiquinone) Fe-S protein 6 [K03939]
  NDUFS7 (119950006): NADH dehydrogenase (ubiquinone) Fe-S protein 7 [K03940; EC 7.1.1.2]
  NDUFS8 (119943415): NADH dehydrogenase (ubiquinone) Fe-S protein 8 [K03941; EC 7.1.1.2]
  119949920: NADH dehydrogenase (ubiquinone) Fe-S protein 8 [K03941; EC 7.1.1.2]
  NDUFV1 (119943386): NADH dehydrogenase (ubiquinone) flavoprotein 1 [K03942; EC 7.1.1.2]
  NDUFV2 (119928554): NADH dehydrogenase (ubiquinone) flavoprotein 2 [K03943; EC 7.1.1.2]
  NDUFV3 (119940155): NADH dehydrogenase (ubiquinone) flavoprotein 3 [K03944]
  NDUFA1 (119930116): NADH dehydrogenase (ubiquinone) 1 alpha subcomplex subunit 1 [K03945]
  NDUFA2 (119949486): NADH dehydrogenase (ubiquinone) 1 alpha subcomplex subunit 2 [K03946]
  NDUFA3 (119933203): NADH dehydrogenase (ubiquinone) 1 alpha subcomplex subunit 3 [K03947]
  COXFA4L2 (119933522): NADH dehydrogenase (ubiquinone) 1 alpha subcomplex subunit 4 [K03948]
  COXFA4 (119949688): NADH dehydrogenase (ubiquinone) 1 alpha subcomplex subunit 4 [K03948]
  NDUFA5 (119933532): NADH dehydrogenase (ubiquinone) 1 alpha subcomplex subunit 5 [K03949]
  119930805: NADH dehydrogenase (ubiquinone) 1 alpha subcomplex subunit 6 [K03950]
  NDUFA6 (119936824): NADH dehydrogenase (ubiquinone) 1 alpha subcomplex subunit 6 [K03950]
  NDUFA7 (119949958): NADH dehydrogenase (ubiquinone) 1 alpha subcomplex subunit 7 [K03951]
  NDUFA8 (119927275): NADH dehydrogenase (ubiquinone) 1 alpha subcomplex subunit 8 [K03952]
  NDUFA9 (119946467): NADH dehydrogenase (ubiquinone) 1 alpha subcomplex subunit 9 [K03953]
  NDUFA10 (119930542): NADH dehydrogenase (ubiquinone) 1 alpha subcomplex subunit 10 [K03954]
  NDUFAB1 (119942124): NADH dehydrogenase (ubiquinone) 1 alpha/beta subcomplex 1, acyl-carrier protein [K03955]
  NDUFA11 (119950518): NADH dehydrogenase (ubiquinone) 1 alpha subcomplex subunit 11 [K03956]
  NDUFB1 (119930526): NADH dehydrogenase (ubiquinone) 1 beta subcomplex subunit 1 [K03957]
  NDUFB2 (119933660): NADH dehydrogenase (ubiquinone) 1 beta subcomplex subunit 2 [K03958]
  NDUFB3 (119930491): NADH dehydrogenase (ubiquinone) 1 beta subcomplex subunit 3 [K03959]
  NDUFB4 (119938354): NADH dehydrogenase (ubiquinone) 1 beta subcomplex subunit 4 [K03960]
  NDUFB5 (119925436): NADH dehydrogenase (ubiquinone) 1 beta subcomplex subunit 5 [K03961]
  NDUFB6 (119948029): NADH dehydrogenase (ubiquinone) 1 beta subcomplex subunit 6 [K03962]
  NDUFB7 (119950170): NADH dehydrogenase (ubiquinone) 1 beta subcomplex subunit 7 [K03963]
  NDUFB8 (119938270): NADH dehydrogenase (ubiquinone) 1 beta subcomplex subunit 8 [K03964]
  NDUFB9 (119940130): NADH dehydrogenase (ubiquinone) 1 beta subcomplex subunit 9 [K03965]
  NDUFB10 (119942439): NADH dehydrogenase (ubiquinone) 1 beta subcomplex subunit 10 [K03966]
  NDUFC1 (119935744): NADH dehydrogenase (ubiquinone) 1 subunit C1 [K03967]
  119941475: NADH dehydrogenase (ubiquinone) 1 subunit C2 [K03968]
  CHRM1 (119943651): muscarinic acetylcholine receptor M1 [K04129]
  CHRM3 (119940944): muscarinic acetylcholine receptor M3 [K04131]
  CHRM5 (119920874): muscarinic acetylcholine receptor M5 [K04133]
  PPP3CB (119925901): serine/threonine-protein phosphatase 2B catalytic subunit [K04348; EC 3.1.3.16]
  PPP3CC (119928491): serine/threonine-protein phosphatase 2B catalytic subunit [K04348; EC 3.1.3.16]
  PPP3CA (119947579): serine/threonine-protein phosphatase 2B catalytic subunit [K04348; EC 3.1.3.16]
  BRAF (119933004): B-Raf proto-oncogene serine/threonine-protein kinase [K04365; EC 2.7.11.1]
  RAF1 (119950321): RAF proto-oncogene serine/threonine-protein kinase [K04366; EC 2.7.11.1]
  MAP2K1 (119946061): mitogen-activated protein kinase kinase 1 [K04368; EC 2.7.12.2]
  MAP2K2 (119949207): mitogen-activated protein kinase kinase 2 [K04369; EC 2.7.12.2]
  MAPK3 (119942057): mitogen-activated protein kinase 1/3 [K04371; EC 2.7.11.24]
  ATF4 (119937182): cyclic AMP-dependent transcription factor ATF-4 [K04374]
  MAPT (119934935): microtubule-associated protein tau [K04380]
  119934109: interleukin 1 alpha [K04383]
  AXIN2 (119937660): axin 2 [K04385]
  FAS (119925640): tumor necrosis factor receptor superfamily member 6 [K04390]
  CASP7 (119938344): caspase 7 [K04397; EC 3.4.22.60]
  119939056: caspase 7 [K04397; EC 3.4.22.60]
  119930999: caspase-8-like [K04398; EC 3.4.22.61]
  CASP9 (119928374): caspase 9 [K04399; EC 3.4.22.62]
  MAP3K5 (119945193): mitogen-activated protein kinase kinase kinase 5 [K04426; EC 2.7.11.25]
  MAP2K7 (119919784): mitogen-activated protein kinase kinase 7 [K04431; EC 2.7.12.2]
  MAPK8 (119925914): mitogen-activated protein kinase 8/9/10 (c-Jun N-terminal kinase) [K04440; EC 2.7.11.24]
  MAPK10 (119947643): mitogen-activated protein kinase 8/9/10 (c-Jun N-terminal kinase) [K04440; EC 2.7.11.24]
  MAPK9 (119949288): mitogen-activated protein kinase 8/9/10 (c-Jun N-terminal kinase) [K04440; EC 2.7.11.24]
  DDIT3 (119933538): DNA damage-inducible transcript 3 [K04452]
  AKT1 (119920101): RAC serine/threonine-protein kinase [K04456; EC 2.7.11.1]
  AKT3 (119940742): RAC serine/threonine-protein kinase [K04456; EC 2.7.11.1]
  AKT2 (119945990): RAC serine/threonine-protein kinase [K04456; EC 2.7.11.1]
  CHUK (119938078): inhibitor of nuclear factor kappa-B kinase subunit alpha [K04467; EC 2.7.11.10]
  PSEN1 (119944645): presenilin 1 [K04505; EC 3.4.23.-]
  119934295: interleukin 1 beta [K04519]
  APP (119945079): amyloid beta A4 protein [K04520]
  BACE1 (119934275): beta-site APP-cleaving enzyme 1 (memapsin 2) [K04521; EC 3.4.23.46]
  PSEN2 (119940863): presenilin 2 [K04522; EC 3.4.23.-]
  APOE (119946114): apolipoprotein E [K04524]
  INS (119943512): insulin [K04526]
  INSR (119950343): insulin receptor [K04527; EC 2.7.10.1]
  APBB1 (119947296): amyloid beta A4 precursor protein-binding family B member 1 [K04529]
  NAE1 (119950397): NEDD8-activating enzyme E1 regulatory subunit [K04532]
  LRP1 (119933040): low-density lipoprotein receptor-related protein 1 (alpha-2-macroglobulin receptor) [K04550]
  GRM5 (119941534): metabotropic glutamate receptor 5 [K04604]
  GNAQ (119947837): guanine nucleotide-binding protein G(q) subunit alpha [K04634]
  BID (119921169): BH3 interacting domain death agonist [K04726]
  119941757: transcription factor p65 [K04735]
  RELA (119943910): transcription factor p65 [K04735]
  CHRNA7 (119931496): nicotinic acetylcholine receptor alpha-7 [K04809]
  CACNA1C (119946470): voltage-dependent calcium channel L type alpha-1C [K04850]
  CACNA1D (119919957): voltage-dependent calcium channel L type alpha-1D [K04851]
  CACNA1F (119929550): voltage-dependent calcium channel L type alpha-1F [K04853]
  CACNA1S (119930412): voltage-dependent calcium channel L type alpha-1S [K04857]
  ITPR1 (119950461): inositol 1,4,5-triphosphate receptor type 1 [K04958]
  ITPR2 (119940443): inositol 1,4,5-triphosphate receptor type 2 [K04959]
  ITPR3 (119930914): inositol 1,4,5-triphosphate receptor type 3 [K04960]
  RYR3 (119921043): ryanodine receptor 3 [K04963]
  GRIN1 (119946491): glutamate receptor ionotropic, NMDA 1 [K05208]
  GRIN2A (119942596): glutamate receptor ionotropic, NMDA 2A [K05209]
  GRIN2B (119946628): glutamate receptor ionotropic, NMDA 2B [K05210]
  GRIN2C (119921950): glutamate receptor ionotropic, NMDA 2C [K05211]
  GRIN2D (119933350): glutamate receptor ionotropic, NMDA 2D [K05212]
  IL6 (119922828): interleukin 6 [K05405]
  CSF1 (119930686): macrophage colony-stimulating factor 1 [K05453]
  ATP2A3 (119939311): P-type Ca2+ transporter type 2A [K05853; EC 7.2.2.10]
  ATP2A2 (119941911): P-type Ca2+ transporter type 2A [K05853; EC 7.2.2.10]
  ATP2A1 (119941923): P-type Ca2+ transporter type 2A [K05853; EC 7.2.2.10]
  PLCB2 (119920804): phosphatidylinositol phospholipase C, beta [K05858; EC 3.1.4.11]
  PLCB1 (119932112): phosphatidylinositol phospholipase C, beta [K05858; EC 3.1.4.11]
  PLCB4 (119932274): phosphatidylinositol phospholipase C, beta [K05858; EC 3.1.4.11]
  PLCB3 (119943647): phosphatidylinositol phospholipase C, beta [K05858; EC 3.1.4.11]
  VDAC1 (119950105): voltage-dependent anion channel protein 1 [K05862]
  SLC25A31 (119929865): solute carrier family 25 (mitochondrial adenine nucleotide translocator), member 4/5/6/31 [K05863]
  SLC25A5 (119929957): solute carrier family 25 (mitochondrial adenine nucleotide translocator), member 4/5/6/31 [K05863]
  SLC25A4 (119935731): solute carrier family 25 (mitochondrial adenine nucleotide translocator), member 4/5/6/31 [K05863]
  PPID (119935676): peptidyl-prolyl isomerase D [K05864; EC 5.2.1.8]
  ADAM17 (119950119): disintegrin and metalloproteinase domain-containing protein 17 [K06059; EC 3.4.24.86]
  PSENEN (119945754): presenilin enhancer 2 [K06170]
  NCSTN (119946966): nicastrin [K06171]
  APH1B (119928344): gamma-secretase subunit APH-1 [K06172]
  APH1A (119947383): gamma-secretase subunit APH-1 [K06172]
  PPP3R1 (119932375): serine/threonine-protein phosphatase 2B regulatory subunit [K06268]
  ADRM1 (119931310): 26S proteasome regulatory subunit N13 [K06691]
  PSMD9 (119942379): 26S proteasome regulatory subunit N4 [K06693]
  ADAM10 (119931600): disintegrin and metalloproteinase domain-containing protein 10 [K06704; EC 3.4.24.81]
  119949916: disintegrin and metalloproteinase domain-containing protein 10 [K06704; EC 3.4.24.81]
  IRS4 (119929505): insulin receptor substrate 2 [K07187]
  IRS2 (119941263): insulin receptor substrate 2 [K07187]
  MTOR (119928157): serine/threonine-protein kinase mTOR [K07203; EC 2.7.11.1]
  IKBKB (119928394): inhibitor of nuclear factor kappa-B kinase subunit beta [K07209; EC 2.7.11.10]
  IKBKG (119930088): inhibitor of nuclear factor kappa-B kinase subunit gamma [K07210]
  119932961: tubulin alpha-1C chain isoform X1 [K07374]
  TUBB4A (119919789): tubulin beta [K07375]
  TUBB6 (119928279): tubulin beta [K07375]
  TUBB1 (119931588): tubulin beta [K07375]
  TUBB3 (119934789): tubulin beta [K07375]
  TUBB4B (119946424): tubulin beta [K07375]
  119946685: tubulin beta [K07375]
  119946686: tubulin beta [K07375]
  TUBB (119947404): tubulin beta [K07375]
  BACE2 (119940084): beta-site APP-cleaving enzyme 2 (memapsin 1) [K07747; EC 3.4.23.45]
  KRAS (119948840): GTPase KRas [K07827]
  NRAS (119930533): GTPase NRas [K07828]
  ULK2 (119938966): serine/threonine-protein kinase ULK2 [K08269; EC 2.7.11.1]
  ATG13 (119944184): autophagy-related protein 13 [K08331]
  PIK3R4 (119945430): phosphoinositide-3-kinase, regulatory subunit 4 [K08333; EC 2.7.11.1]
  BECN1 (119934155): beclin [K08334]
  HSD17B10 (119929856): 3-hydroxyacyl-CoA dehydrogenase / 3-hydroxy-2-methylbutyryl-CoA dehydrogenase [K08683; EC 1.1.1.35, 1.1.1.178]
  ARAF (119929470): A-Raf proto-oncogene serine/threonine-protein kinase [K08845; EC 2.7.11.1]
  ERN1 (119937549): serine/threonine-protein kinase/endoribonuclease IRE1 [K08852; EC 2.7.11.1, 3.1.26.-]
  EIF2AK3 (119932834): eukaryotic translation initiation factor 2-alpha kinase 3 [K08860; EC 2.7.11.1]
  CSNK1A1 (119950233): casein kinase 1, alpha [K08957; EC 2.7.11.1]
  119936757: casein kinase 1, epsilon [K08960; EC 2.7.11.1]
  XBP1 (119942414): X box-binding protein 1 [K09027]
  ATF6 (119938125): cyclic AMP-dependent transcription factor ATF-6 alpha [K09054]
  PPIF (119925842): peptidyl-prolyl isomerase F (cyclophilin D) [K09565; EC 5.2.1.8]
  KIF5C (119932505): kinesin family member 5 (plus-end-directed kinesin ATPase) [K10396; EC 5.6.1.3]
  KIF5A (119933417): kinesin family member 5 (plus-end-directed kinesin ATPase) [K10396; EC 5.6.1.3]
  KIF5B (119936050): kinesin family member 5 (plus-end-directed kinesin ATPase) [K10396; EC 5.6.1.3]
  KLC1 (119932259): kinesin light chain [K10407]
  KLC4 (119940746): kinesin light chain [K10407]
  KLC2 (119943466): kinesin light chain [K10407]
  KLC3 (119946186): kinesin light chain [K10407]
  SEM1 (119950382): 26 proteasome complex subunit DSS1 [K10881]
  NDUFB11 (119930102): NADH dehydrogenase (ubiquinone) 1 beta subcomplex subunit 11 [K11351]
  NDUFA12 (119936832): NADH dehydrogenase (ubiquinone) 1 alpha subcomplex subunit 12 [K11352]
  NDUFA13 (119919913): NADH dehydrogenase (ubiquinone) 1 alpha subcomplex subunit 13 [K11353]
  CDK5R1 (119934932): cyclin-dependent kinase 5 activator 1 [K11716]
  PTGS2 (119938395): prostaglandin-endoperoxide synthase 2 [K11987; EC 1.14.99.1]
  NOS1 (119942806): nitric-oxide synthase, brain [K13240; EC 1.14.13.39]
  NOS2 (119939281): nitric-oxide synthase, inducible [K13241; EC 1.14.13.39]
  SLC39A3 (119919679): solute carrier family 39 (zinc transporter), member 1/2/3 [K14709]
  SLC39A2 (119921047): solute carrier family 39 (zinc transporter), member 1/2/3 [K14709]
  SLC39A1 (119947368): solute carrier family 39 (zinc transporter), member 1/2/3 [K14709]
  SLC39A4 (119940277): solute carrier family 39 (zinc transporter), member 4 [K14710]
  SLC39A5 (119933412): solute carrier family 39 (zinc transporter), member 5 [K14711]
  SLC39A7 (119922284): solute carrier family 39 (zinc transporter), member 7 [K14713]
  SLC39A8 (119947613): solute carrier family 39 (zinc transporter), member 8 [K14714]
  SLC39A9 (119944541): solute carrier family 39 (zinc transporter), member 9 [K14715]
  SLC39A10 (119930509): solute carrier family 39 (zinc transporter), member 10 [K14716]
  SLC39A11 (119937537): solute carrier family 39 (zinc transporter), member 11 [K14717]
  VDAC2 (119925910): voltage-dependent anion channel protein 2 [K15040]
  VDAC3 (119928273): voltage-dependent anion channel protein 3 [K15041]
  IRS1 (119930544): insulin receptor substrate 1 [K16172]
  EIF2AK2 (119950319): eukaryotic translation initiation factor 2-alpha kinase 2 [K16195; EC 2.7.11.1]
  RB1CC1 (119945420): RB1-inducible coiled-coil protein 1 [K17589]
  ATG14 (119937111): beclin 1-associated autophagy-related key regulator [K17889]
  ATG2B (119930038): autophagy-related protein 2 [K17906]
  ATG2A (119943471): autophagy-related protein 2 [K17906]
  WIPI1 (119937734): autophagy-related protein 18 [K17908]
  WIPI2 (119941936): autophagy-related protein 18 [K17908]
  AGER (119946761): receptor for advanced glycosylation end products [K19722]
  ATG101 (119933308): autophagy-related protein 101 [K19730]
  RTN4 (119932241): reticulon-4 [K20720]
  RTN3 (119943260): reticulon-3 [K20723]
  MCU (119925299): calcium uniporter protein, mitochondrial [K20858]
  NRBF2 (119925539): nuclear receptor-binding factor 2 [K21246]
  ULK1 (119941784): serine/threonine-protein kinase ULK1 [K21357; EC 2.7.11.1]
  SLC11A2 (119933034): natural resistance-associated macrophage protein 2 [K21398]
  CYBB (119940386): NADPH oxidase 2 [K21421; EC 1.-.-.-]
  NOX4 (119941373): NADPH oxidase 4 [K21423; EC 1.6.3.-]

Name of this pathway: Alzheimer disease - Tachyglossus aculeatus (Australian echidna)
KEGG pathway tacu05010
Class: Human Diseases > Neurodegenerative disease
